One carbon pool by folate - Mercenaria mercenaria (northern quahog)
KEGG pathway mmer00670
Organism: Mercenaria mercenaria (northern quahog) (Eukaryotes > Animals > other Protostomes > Mollusks)
Derived from the reference map by orthology, which does not show that the pathway is active here.
Class: Metabolism > Metabolism of cofactors and vitamins

C1-unit interconversion, eukaryotes (module M00141, complete in this genome)
Step 1: Tetrahydrofolate <=> 5,10-Methylenetetrahydrofolate. 5,10-Methylenetetrahydrofolate + Glycine + H2O <=> Tetrahydrofolate + L-Serine (R00945, EC 2.1.2.1). Catalysed by glycine hydroxymethyltransferase: 123559943, 123564262.
Step 2: 5,10-Methylenetetrahydrofolate <=> 5,10-Methenyltetrahydrofolate. 5,10-Methylenetetrahydrofolate + NADP+ <=> 5,10-Methenyltetrahydrofolate + NADPH (R01220, EC 1.5.1.5). Catalysed by methylenetetrahydrofolate dehydrogenase (NADP+) / methenyltetrahydrofolate cyclohydrolase / formyltetrahydrofolate synthetase: 123564691. Alternatively: 5,10-Methylenetetrahydrofolate + NAD+ <=> 5,10-Methenyltetrahydrofolate + NADH (R01218, EC 1.5.1.15). Catalysed by methylenetetrahydrofolate dehydrogenase(NAD+) / 5,10-methenyltetrahydrofolate cyclohydrolase: 128555219.
Step 3: 5,10-Methenyltetrahydrofolate <=> 10-Formyltetrahydrofolate. 5,10-Methenyltetrahydrofolate + H2O <=> 10-Formyltetrahydrofolate + H+ (R01655, EC 3.5.4.9). Catalysed by methylenetetrahydrofolate dehydrogenase (NADP+) / methenyltetrahydrofolate cyclohydrolase / formyltetrahydrofolate synthetase: 123564691; methylenetetrahydrofolate dehydrogenase(NAD+) / 5,10-methenyltetrahydrofolate cyclohydrolase: 128555219.
Step 4: 10-Formyltetrahydrofolate <=> Tetrahydrofolate. Tetrahydrofolate + Formate + ATP <=> ADP + Orthophosphate + 10-Formyltetrahydrofolate (R00943, EC 6.3.4.3). Catalysed by methylenetetrahydrofolate dehydrogenase (NADP+) / methenyltetrahydrofolate cyclohydrolase / formyltetrahydrofolate synthetase: 123564691.

Methionine degradation (module M00035, complete in this genome)
Step 1: L-Methionine => S-Adenosyl-L-methionine. Orthophosphate + Diphosphate + S-Adenosyl-L-methionine <=> ATP + L-Methionine + H2O (R00177, EC 2.5.1.6). Catalysed by S-adenosylmethionine synthetase: 123557310, 123563533.
Step 2: S-Adenosyl-L-methionine => S-Adenosyl-L-homocysteine. S-Adenosyl-L-methionine + DNA cytosine <=> S-Adenosyl-L-homocysteine + 5-Methylcytosine in DNA (R04858, EC 2.1.1.37). Catalysed by DNA (cytosine-5)-methyltransferase 1: 123550268; DNA (cytosine-5)-methyltransferase 3: 123530124.
Step 3: S-Adenosyl-L-homocysteine => L-Homocysteine. S-Adenosyl-L-homocysteine + H2O <=> Adenosine + L-Homocysteine (R00192, EC 3.13.2.1). Catalysed by adenosylhomocysteinase: 123549254, 128548011.
Step 4: L-Serine + L-Homocysteine => L-Cystathionine. L-Serine + L-Homocysteine <=> L-Cystathionine + H2O (R01290, EC 4.2.1.22). Catalysed by cystathionine beta-synthase: 123561618.

Betaine biosynthesis, choline => betaine (module M00555, complete in this genome)
Step 1: Choline => Betaine aldehyde. Choline + Acceptor <=> Betaine aldehyde + Reduced acceptor (R01025, EC 1.1.99.1). Catalysed by choline dehydrogenase: 123525544, 123548319.
Step 2: Betaine aldehyde => Betaine. Betaine aldehyde + NAD+ + H2O <=> Betaine + NADH + 2 H+ (R02565, EC 1.2.1.8). Catalysed by aldehyde dehydrogenase family 7 member A1: 123566373. Alternatively: Betaine aldehyde + NADP+ + H2O <=> Betaine + NADPH + 2 H+ (R02566, EC 1.2.1.8). Catalysed by aldehyde dehydrogenase family 7 member A1: 123566373.

Further reactions
  Betaine => N,N-Dimethylglycine. Betaine + L-Homocysteine <=> N,N-Dimethylglycine + L-Methionine (R02821, EC 2.1.1.5). Catalysed by betaine-homocysteine S-methyltransferase: 123527072, 123528071, 123536698, 123546866, 123546873, 123548659, 123548660, 123550078, 123551338, 123551339, 123551349, 123552786, 128556290.
  L-Cystathionine => L-Cysteine. L-Cystathionine + H2O <=> L-Cysteine + Ammonia + 2-Oxobutanoate (R01001, EC 4.4.1.1). Catalysed by cystathionine gamma-lyase: 123549473.
  5-Methyltetrahydrofolate <=> Tetrahydrofolate. 5-Methyltetrahydrofolate + L-Homocysteine <=> Tetrahydrofolate + L-Methionine (R00946, EC 2.1.1.13). Catalysed by 5-methyltetrahydrofolate--homocysteine methyltransferase: 123566171.
  Tetrahydrofolate <=> 5,10-Methylenetetrahydrofolate. [Protein]-S8-aminomethyldihydrolipoyllysine + Tetrahydrofolate <=> Dihydrolipoylprotein + 5,10-Methylenetetrahydrofolate + Ammonia (R04125, EC 2.1.2.10). Catalysed by glycine cleavage system T protein (aminomethyltransferase): 123528918.
  5,10-Methylenetetrahydrofolate => 5-Methyltetrahydrofolate. 5-Methyltetrahydrofolate + NADP+ <=> 5,10-Methylenetetrahydrofolate + NADPH + H+ (R01224, EC 1.5.1.53). Catalysed by methylenetetrahydrofolate reductase (NADPH): 123527799.
  5,10-Methylenetetrahydrofolate <=> Dihydrofolate. dUMP + 5,10-Methylenetetrahydrofolate <=> Dihydrofolate + dTMP (R02101, EC 2.1.1.45). Catalysed by thymidylate synthase: 123536993.
  5,10-Methenyltetrahydrofolate => Folinic acid. Folinic acid <=> 5,10-Methenyltetrahydrofolate + H2O (R02300, EC 2.1.2.10). Catalysed by glycine cleavage system T protein (aminomethyltransferase): 123528918.
  Folinic acid => 5,10-Methenyltetrahydrofolate. ATP + Folinic acid + H+ <=> ADP + Orthophosphate + 5,10-Methenyltetrahydrofolate (R02301, EC 6.3.3.2). Catalysed by 5-formyltetrahydrofolate cyclo-ligase: 123566417.
  5,10-Methenyltetrahydrofolate <=> 5-Formiminotetrahydrofolate. 5-Formiminotetrahydrofolate + H+ <=> 5,10-Methenyltetrahydrofolate + Ammonia (R02302, EC 4.3.1.4). Catalysed by glutamate formiminotransferase / formiminotetrahydrofolate cyclodeaminase: 123532420.
  5-Formiminotetrahydrofolate <=> Tetrahydrofolate. 5-Formiminotetrahydrofolate + L-Glutamate <=> Tetrahydrofolate + N-Formimino-L-glutamate (R02287, EC 2.1.2.5). Catalysed by glutamate formiminotransferase / formiminotetrahydrofolate cyclodeaminase: 123532420.
  5,10-Methenyltetrahydrofolate => Tetrahydrofolate. 5'-Phosphoribosylglycinamide + 5,10-Methenyltetrahydrofolate + H2O <=> 5'-Phosphoribosyl-N-formylglycinamide + Tetrahydrofolate (R04326, EC 2.1.2.2). Catalysed by phosphoribosylamine--glycine ligase / phosphoribosylglycinamide formyltransferase / phosphoribosylformylglycinamidine cyclo-ligase: 123526837.
  Folinic acid => Tetrahydrofolate. Folinic acid + L-Glutamate <=> Tetrahydrofolate + N-Formyl-L-glutamate (R03189, EC 2.1.2.5). Catalysed by glutamate formiminotransferase / formiminotetrahydrofolate cyclodeaminase: 123532420.
  10-Formyltetrahydrofolate <=> Tetrahydrofolate. 10-Formyltetrahydrofolate + 5'-Phosphoribosylglycinamide <=> Tetrahydrofolate + 5'-Phosphoribosyl-N-formylglycinamide (R04325, EC 2.1.2.2). Catalysed by phosphoribosylamine--glycine ligase / phosphoribosylglycinamide formyltransferase / phosphoribosylformylglycinamidine cyclo-ligase: 123526837.
  10-Formyltetrahydrofolate <=> Tetrahydrofolate. 10-Formyltetrahydrofolate + 1-(5'-Phosphoribosyl)-5-amino-4-imidazolecarboxamide <=> Tetrahydrofolate + 1-(5'-Phosphoribosyl)-5-formamido-4-imidazolecarboxamide (R04560, EC 2.1.2.3). Catalysed by phosphoribosylaminoimidazolecarboxamide formyltransferase / IMP cyclohydrolase: 123561294.
  L-Homocysteine => L-Methionine. S-Methyl-L-methionine + L-Homocysteine <=> 2 L-Methionine (R11063, EC 2.1.1.10). Catalysed by homocysteine S-methyltransferase: 123554973.

Other genes on the map
  123525151: glycine cleavage system P protein (glycine dehydrogenase) [K00281; EC 1.4.4.2]
  128547958: dihydrolipoyl dehydrogenase, mitochondrial-like [K00382; EC 1.8.1.4]
  123549326: glycine cleavage system H protein [K02437]

Modules complete in this genome
  Methionine degradation (M00035)
  C1-unit interconversion, eukaryotes (M00141)
  Cysteine biosynthesis, homocysteine + serine => cysteine (M00338)
  Betaine biosynthesis, choline => betaine (M00555)
  Glycine cleavage system (M00621)
